AMP biosynthesis via salvage pathway in Rhodohalobacter barkolensis

Class: Purine metabolism. Proteins placed by automatic annotation (unreviewed entries).

Sub-pathway: AMP from ADP
Step 1 of 1: adenylate kinase (EC 2.7.4.3). Genes: adk (CWD77_14830, A0A2N0VER1)
  AMP + ATP = 2 ADP [RHEA:12973]

Sub-pathway: AMP from adenine
Step 1 of 1: adenine phosphoribosyltransferase (EC 2.4.2.7). Genes: apt (CWD77_03785, A0A2N0VK96)
  AMP + diphosphate = 5-phospho-alpha-D-ribose 1-diphosphate + adenine [RHEA:16609]
